L-lysine biosynthesis via DAP pathway in Algibacter luteus

Class: Amino-acid biosynthesis. Proteins placed by automatic annotation (unreviewed entries).

Sub-pathway: (S)-tetrahydrodipicolinate from L-aspartate
Step 1 of 4: aspartate kinase (EC 2.7.2.4). Genes: SAMN05216261_0689 (A0A1M6AYG4), SAMN05216261_1672 (A0A1M6DP23)
  L-aspartate + ATP = 4-phospho-L-aspartate + ADP [RHEA:23776]
Step 1 of 4: aspartate kinase (EC 2.7.2.4); homoserine dehydrogenase (EC 1.1.1.3). Genes: SAMN05216261_2949 (A0A1M6GY67)
  L-aspartate + ATP = 4-phospho-L-aspartate + ADP [RHEA:23776]
  L-homoserine + NAD(+) = L-aspartate 4-semialdehyde + NADH + H(+) [RHEA:15757]
  L-homoserine + NADP(+) = L-aspartate 4-semialdehyde + NADPH + H(+) [RHEA:15761]
Step 1 of 4: aspartate kinase (EC 2.7.2.4); homoserine dehydrogenase (EC 1.1.1.3). Genes: SAMN05216261_2224 (A0A1M6F6C3)
  L-aspartate + ATP = 4-phospho-L-aspartate + ADP [RHEA:23776]
  L-homoserine + NADP(+) = L-aspartate 4-semialdehyde + NADPH + H(+) [RHEA:15761]
  L-homoserine + NAD(+) = L-aspartate 4-semialdehyde + NADH + H(+) [RHEA:15757]
Step 2 of 4: aspartate-semialdehyde dehydrogenase (EC 1.2.1.11). Genes: asd (SAMN05216261_1556, A0A1M6DGY4)
  L-aspartate 4-semialdehyde + phosphate + NADP(+) = 4-phospho-L-aspartate + NADPH + H(+) [RHEA:24284]
Step 3 of 4: 4-hydroxy-tetrahydrodipicolinate synthase (EC 4.3.3.7). Genes: dapA (SAMN05216261_1874, A0A1M6EA94)
  L-aspartate 4-semialdehyde + pyruvate = (2S,4S)-4-hydroxy-2,3,4,5-tetrahydrodipicolinate + H2O + H(+) [RHEA:34171]
Step 4 of 4: 4-hydroxy-tetrahydrodipicolinate reductase (EC 1.17.1.8). Genes: dapB (SAMN05216261_0283, A0A1M6A8B4)
  (S)-2,3,4,5-tetrahydrodipicolinate + NADP(+) + H2O = (2S,4S)-4-hydroxy-2,3,4,5-tetrahydrodipicolinate + NADPH + H(+) [RHEA:35331]
  (S)-2,3,4,5-tetrahydrodipicolinate + NAD(+) + H2O = (2S,4S)-4-hydroxy-2,3,4,5-tetrahydrodipicolinate + NADH + H(+) [RHEA:35323]

Sub-pathway: DL-2,6-diaminopimelate from LL-2,6-diaminopimelate
Step 1 of 1: diaminopimelate epimerase (EC 5.1.1.7). Genes: dapF (SAMN05216261_1854, A0A1M6E979)
  (2S,6S)-2,6-diaminopimelate = meso-2,6-diaminopimelate [RHEA:15393]

Sub-pathway: L-lysine from DL-2,6-diaminopimelate
Step 1 of 1: diaminopimelate decarboxylase (EC 4.1.1.20). Genes: lysA (SAMN05216261_2480, A0A1M6FTR6)
  meso-2,6-diaminopimelate + H(+) = L-lysine + CO2 [RHEA:15101]
